Peroxisome - Alkalihalobacillus sp. LMS39
KEGG pathway alkl04146
Organism: Alkalihalobacillus sp. LMS39 (Prokaryotes > Bacteria > Bacilli > Alkalihalobacillus)
Derived from the reference map by orthology, which does not show that the pathway is active here.
Class: Cellular Processes > Transport and catabolism

## Genes
  MM271_03495: long-chain fatty acid--CoA ligase [K01897; EC 6.2.1.3]
  MM271_08605: long-chain fatty acid--CoA ligase [K01897; EC 6.2.1.3]
  MM271_19635: long-chain-fatty-acid--CoA ligase [K01897; EC 6.2.1.3]
  MM271_19650: long-chain-fatty-acid--CoA ligase [K01897; EC 6.2.1.3]
  MM271_13545: alanine--glyoxylate aminotransferase family protein [K00830; EC 2.6.1.44, 2.6.1.45, 2.6.1.51]
  MM271_09530: NADP-dependent isocitrate dehydrogenase [K00031; EC 1.1.1.42]
  icd (MM271_19840): NADP-dependent isocitrate dehydrogenase [K00031; EC 1.1.1.42]
  MM271_17950: hydroxymethylglutaryl-CoA lyase [K01640; EC 4.1.3.4]
  MM271_23120: catalase [K03781; EC 1.11.1.6]
  sodA (MM271_08970): superoxide dismutase SodA [K04564; EC 1.15.1.1]
  MM271_14380: superoxide dismutase [K04564; EC 1.15.1.1]
